A KEGG organism pathway
Organism: Octopus bimaculoides (California two-spot octopus) (Eukaryotes > Animals > other Protostomes > Mollusks)
Projected from a reference pathway through KEGG orthologs, so not all of it need apply to this organism.

## Genes
- 106870327: 28S ribosomal protein S2, mitochondrial [K02967]
- 106870029: 28S ribosomal protein S5, mitochondrial [K02988]
- 106869224: 28S ribosomal protein S6, mitochondrial [K02990]
- 106878433: 28S ribosomal protein S7, mitochondrial [K02992]
- 106877644: 28S ribosomal protein S9, mitochondrial [K02996]
- 106872653: 28S ribosomal protein S10, mitochondrial [K02946]
- 106876011: 30S ribosomal protein S11 [K02948]
- 106868883: 28S ribosomal protein S12, mitochondrial [K02950]
- 106878291: 28S ribosomal protein S14, mitochondrial [K02954]
- 106869425: 28S ribosomal protein S15, mitochondrial [K02956]
- 106869440: probable 28S ribosomal protein S16, mitochondrial [K02959]
- 106872994: 28S ribosomal protein S17, mitochondrial isoform X1 [K02961]
- 106878739: 28S ribosomal protein S18b, mitochondrial isoform X1 [K02963]
- 106881075: 28S ribosomal protein S18a, mitochondrial [K02963]
- 106867474: 28S ribosomal protein S21, mitochondrial [K02970]
- 106883088: 40S ribosomal protein S2 [K02981]
- 106881064: 40S ribosomal protein S3-B [K02985]
- 106876399: 40S ribosomal protein S3a [K02984]
- 106879390: 40S ribosomal protein S4 [K02987]
- 106881044: 40S ribosomal protein S5 [K02989]
- 106875344: 40S ribosomal protein S7 [K02993]
- 106875728: 40S ribosomal protein S8 [K02995]
- 106867286: 40S ribosomal protein S9 [K02997]
- 106875691: 40S ribosomal protein S10 [K02947]
- 106883868: 40S ribosomal protein S11 [K02949]
- 106874713: 40S ribosomal protein S12 [K02951]
- 106878322: 40S ribosomal protein S14 [K02955]
- 106874802: 40S ribosomal protein S15 [K02958]
- 106878408: 40S ribosomal protein S15a [K02957]
- 106882870: 40S ribosomal protein S16 [K02960]
- 106875872: 40S ribosomal protein S17 [K02962]
- 106884415: 40S ribosomal protein S18 isoform X1 [K02964]
- 106872150: 40S ribosomal protein S19 [K02966]
- 106868311: 40S ribosomal protein S20 [K02969]
- 106876195: 40S ribosomal protein S21 [K02971]
- 106870837: 40S ribosomal protein S23 [K02973]
- 106882905: 40S ribosomal protein S24 isoform X1 [K02974]
- 106867867: 40S ribosomal protein S25 [K02975]
- 106867968: LOW QUALITY PROTEIN: 40S ribosomal protein S26 [K02976]
- 106868652: 40S ribosomal protein S27-like [K02978]
- 106868654: 40S ribosomal protein S27-like [K02978]
- 106868663: 40S ribosomal protein S27-like isoform X3 [K02978]
- 106881216: ubiquitin-40S ribosomal protein S27a [K02977]
- 106880164: FAU ubiquitin-like and ribosomal protein S30 [K02983]
- 106867792: 40S ribosomal protein SA [K02998]
- 106872456: 39S ribosomal protein L1, mitochondrial [K02863]
- 106867598: 39S ribosomal protein L2, mitochondrial isoform X1 [K02886]
- 106874857: 39S ribosomal protein L3, mitochondrial [K02906]
- 106878320: 39S ribosomal protein L4, mitochondrial [K02926]
- 106875334: 39S ribosomal protein L12, mitochondrial [K02935]
- 106875306: 39S ribosomal protein L9, mitochondrial [K02939]
- 106867960: 39S ribosomal protein L10, mitochondrial [K02864]
- 106878837: 39S ribosomal protein L11, mitochondrial isoform X1 [K02867]
- 106882680: 39S ribosomal protein L13, mitochondrial [K02871]
- 106879835: 39S ribosomal protein L14, mitochondrial [K02874]
- 106873327: 39S ribosomal protein L15, mitochondrial [K02876]
- 106879710: 39S ribosomal protein L16, mitochondrial [K02878]
- 106869203: 39S ribosomal protein L17, mitochondrial [K02879]
- 106875219: 39S ribosomal protein L18, mitochondrial isoform X1 [K02881]
- 106870226: 39S ribosomal protein L19, mitochondrial [K02884]
- 106883924: 39S ribosomal protein L20, mitochondrial isoform X1 [K02887]
- 106877448: 39S ribosomal protein L21, mitochondrial [K02888]
- 106884524: 39S ribosomal protein L22, mitochondrial isoform X1 [K02890]
- 106868101: 39S ribosomal protein L23, mitochondrial [K02892]
- 106877288: 39S ribosomal protein L27, mitochondrial [K02899]
- 106874796: 39S ribosomal protein L28, mitochondrial [K02902]
- 106883224: uncharacterized protein LOC106883224 [K02907]
- 106872127: 39S ribosomal protein L32, mitochondrial [K02911]
- 106869483: uncharacterized protein LOC106869483 [K02914]
- 106871627: uncharacterized protein LOC106871627 [K02916]
- 106874557: 60S ribosomal protein L3 [K02925]
- 106867279: 60S ribosomal protein L4-A [K02930]
- 106874524: 60S ribosomal protein L5 [K02932]
- 106871691: 60S ribosomal protein L6 [K02934]
- 106884433: 60S ribosomal protein L7 [K02937]
- 106877269: 60S ribosomal protein L7a [K02936]
- 106871665: 60S ribosomal protein L8 [K02938]
- 106874890: 60S ribosomal protein L9 [K02940]
- 106876961: 60S ribosomal protein L10 [K02866]
- 106879035: 60S ribosomal protein L10a-2 [K02865]
- 106884258: 60S ribosomal protein L11 [K02868]
- 106874660: 60S ribosomal protein L12 [K02870]
- 106867793: 60S ribosomal protein L13 [K02873]
- 106874685: 60S ribosomal protein L13a isoform X1 [K02872]
- 106874509: LOW QUALITY PROTEIN: 60S ribosomal protein L13a-like [K02872]
- 106869355: 60S ribosomal protein L14 isoform X1 [K02875]
- 106883401: 60S ribosomal protein L15 [K02877]
- 106880851: 60S ribosomal protein L17 isoform X2 [K02880]
- 106876856: 60S ribosomal protein L18 [K02883]
- 106883512: 60S ribosomal protein L18a [K02882]
- 106870909: 60S ribosomal protein L19 [K02885]
- 106870018: 60S ribosomal protein L21 [K02889]
- 106870017: 60S ribosomal protein L21-like [K02889]
- 106869357: 60S ribosomal protein L23 [K02894]
- 106871487: 60S ribosomal protein L23a [K02893]
- 106875663: probable ribosome biogenesis protein RLP24 [K02896]
- 106881060: 60S ribosomal protein L24 [K02896]
- 106868602: 60S ribosomal protein L26 [K02898]
- 106871084: 60S ribosomal protein L27 [K02901]
- 106874505: 60S ribosomal protein L27a [K02900]
- 106871040: 60S ribosomal protein L28 [K02903]
- 106879623: uncharacterized protein LOC106879623 [K02905]
- 106883751: 60S ribosomal protein L30 [K02908]
- 106882665: 60S ribosomal protein L31 [K02910]
- 106867942: 60S ribosomal protein L32 [K02912]
- 106881101: 60S ribosomal protein L34 [K02915]
- 106878171: 60S ribosomal protein L35 [K02918]
- 106875817: 60S ribosomal protein L35a [K02917]
- 106880061: 60S ribosomal protein L36 [K02920]
- 106874608: 60S ribosomal protein L37 [K02922]
- 106881347: 60S ribosomal protein L37a [K02921]
- 106868933: ubiquitin-60S ribosomal protein L40 [K02927]
- 106872036: uncharacterized protein LOC106872036 [K02929]
- 106877470: 60S acidic ribosomal protein P0 [K02941]
- 106883753: 60S acidic ribosomal protein P1 [K02942]
- 106881730: 60S acidic ribosomal protein P2 [K02943]

Name of this pathway: Ribosome - Octopus bimaculoides (California two-spot octopus)
KEGG pathway obi03010
Class: Genetic Information Processing > Translation
